Tetrahydrofolate biosynthesis in Myroides indicus

Class: Cofactor biosynthesis. Proteins placed by automatic annotation (unreviewed entries).

Sub-pathway: 2-amino-4-hydroxy-6-hydroxymethyl-7,8-dihydropteridine diphosphate from 7,8-dihydroneopterin triphosphate
Step 3 of 4: dihydroneopterin aldolase (EC 4.1.2.25). Genes: C8P70_11374 (A0A4R7EZS1)
  7,8-dihydroneopterin = 6-hydroxymethyl-7,8-dihydropterin + glycolaldehyde [RHEA:10540]

Sub-pathway: 7,8-dihydrofolate from 2-amino-4-hydroxy-6-hydroxymethyl-7,8-dihydropteridine diphosphate and 4-aminobenzoate
Step 1 of 2: dihydropteroate synthase (EC 2.5.1.15). Genes: C8P70_12812 (A0A4R7EXG4)
  (7,8-dihydropterin-6-yl)methyl diphosphate + 4-aminobenzoate = 7,8-dihydropteroate + diphosphate [RHEA:19949]

Sub-pathway: 5,6,7,8-tetrahydrofolate from 7,8-dihydrofolate
Step 1 of 1: dihydrofolate reductase (EC 1.5.1.3). Genes: C8P70_10523 (A0A4R7F7J6)
  (6S)-5,6,7,8-tetrahydrofolate + NADP(+) = 7,8-dihydrofolate + NADPH + H(+) [RHEA:15009]

Not placed at a step:
Other members. Genes: C8P70_1084 (A0A4V3E8N8)
